L-phenylalanine degradation in Trujillonella endophytica

Class: Amino-acid degradation. Proteins placed by automatic annotation (unreviewed entries).

Other members. Genes: SAMN05660991_03566 (A0A1H8VIH7)
